Thiamine diphosphate biosynthesis in Flavobacterium pectinovorum

Class: Cofactor biosynthesis. Proteins placed by automatic annotation (unreviewed entries).

Sub-pathway: thiamine phosphate from 4-amino-2-methyl-5-diphosphomethylpyrimidine and 4-methyl-5-(2-phosphoethyl)-thiazole
Step 1 of 1: thiamine phosphate synthase (EC 2.5.1.3). Genes: thiE (EAH81_13515, A0A502ERY5)
  4-methyl-5-(2-phosphooxyethyl)-thiazole + 4-amino-2-methyl-5-(diphosphooxymethyl)pyrimidine + H(+) = thiamine phosphate + diphosphate [RHEA:22328]
  2-(2-carboxy-4-methylthiazol-5-yl)ethyl phosphate + 4-amino-2-methyl-5-(diphosphooxymethyl)pyrimidine + 2 H(+) = thiamine phosphate + CO2 + diphosphate [RHEA:47848]
  2-[(2R,5Z)-2-carboxy-4-methylthiazol-5(2H)-ylidene]ethyl phosphate + 4-amino-2-methyl-5-(diphosphooxymethyl)pyrimidine + 2 H(+) = thiamine phosphate + CO2 + diphosphate [RHEA:47844]

Sub-pathway: thiamine diphosphate from thiamine phosphate
Step 1 of 1: thiamine-phosphate kinase (EC 2.7.4.16). Genes: thiL (EAH81_24230, A0A502E7J2)
  thiamine phosphate + ATP = thiamine diphosphate + ADP [RHEA:15913]

Not placed at a step:
Member: phosphomethylpyrimidine synthase (EC 4.1.99.17). Genes: thiC (EAH81_13500, A0A502EP67)
  5-amino-1-(5-phospho-beta-D-ribosyl)imidazole + S-adenosyl-L-methionine = 4-amino-2-methyl-5-(phosphooxymethyl)pyrimidine + CO + 5'-deoxyadenosine + formate + L-methionine + 3 H(+) [RHEA:24840]
Member: thiazole synthase (EC 2.8.1.10). Genes: thiG (EAH81_13520, A0A502ET33)
  [ThiS sulfur-carrier protein]-C-terminal-Gly-aminoethanethioate + 2-iminoacetate + 1-deoxy-D-xylulose 5-phosphate = [ThiS sulfur-carrier protein]-C-terminal Gly-Gly + 2-[(2R,5Z)-2-carboxy-4-methylthiazol-5(2H)-ylidene]ethyl phosphate + 2 H2O + H(+) [RHEA:26297]
